A KEGG organism pathway
Organism: Salmonella sp. SSDFZ69 (Prokaryotes > Bacteria > Enterobacteria > Salmonella)
Derived from the reference map by orthology, which does not show that the pathway is active here.

Reactions:
* Trinitrotoluene => 4-Hydroxylamino-2,6-dinitrotoluene. Trinitrotoluene + 2 NADPH + 2 H+ <=> 4-Hydroxylamino-2,6-dinitrotoluene + 2 NADP+ + H2O (R08014, EC 1.-.-.-). Catalysed by nitroreductase: EOS98_14810; nitroreductase / dihydropteridine reductase: EOS98_16235; N-ethylmaleimide reductase: EOS98_12280.
* 2,4-Diamino-6-nitrotoluene <=> 2,4-Diamino-6-hydroxylaminotoluene (R08034, EC 1.12.99.6). Catalysed by hydrogenase large subunit: EOS98_10280, EOS98_11745, EOS98_03580; hydrogenase small subunit: EOS98_10285, EOS98_11740, EOS98_03565.
* Trinitrotoluene => 4-Hydroxylamino-2,6-dinitrotoluene. Trinitrotoluene + 2 NADH + 2 H+ <=> 4-Hydroxylamino-2,6-dinitrotoluene + 2 NAD+ + H2O (R08017, EC 1.-.-.-). Catalysed by nitroreductase: EOS98_14810; nitroreductase / dihydropteridine reductase: EOS98_16235; N-ethylmaleimide reductase: EOS98_12280.
* Trinitrotoluene => 2-Hydroxylamino-4,6-dinitrotoluene. Trinitrotoluene + 2 NADH + 2 H+ <=> 2-Hydroxylamino-4,6-dinitrotoluene + 2 NAD+ + H2O (R08042, EC 1.-.-.-). Catalysed by nitroreductase: EOS98_14810; nitroreductase / dihydropteridine reductase: EOS98_16235; N-ethylmaleimide reductase: EOS98_12280.

The pathway described above: Nitrotoluene degradation - Salmonella sp. SSDFZ69
KEGG pathway salz00633
Class: Metabolism > Xenobiotics biodegradation and metabolism
